Organism: Saccharomonospora azurea NA-128. Proteins placed by automatic annotation (unreviewed entries).

Sub-pathway: 2-amino-4-hydroxy-6-hydroxymethyl-7,8-dihydropteridine diphosphate from 7,8-dihydroneopterin triphosphate
Step 3 of 4: dihydroneopterin aldolase (EC 4.1.2.25). Genes: SacazDRAFT_02325 (H8G5P2)
  7,8-dihydroneopterin = 6-hydroxymethyl-7,8-dihydropterin + glycolaldehyde [RHEA:10540]
Step 4 of 4: 2-amino-4-hydroxy-6-hydroxymethyldihydropteridine diphosphokinase (EC 2.7.6.3). Genes: SacazDRAFT_02324 (H8G5P1)
  6-hydroxymethyl-7,8-dihydropterin + ATP = (7,8-dihydropterin-6-yl)methyl diphosphate + AMP + H(+) [RHEA:11412]

Not placed at a step:
Other members. Genes: SacazDRAFT_04013 (H8GDD8)

Pathway: tetrahydrofolate biosynthesis (cofactor biosynthesis) in Saccharomonospora azurea NA-128.
